# Glycine, serine and threonine metabolism - Oceanicaulis alexandrii
KEGG pathway oax00260
Organism: Oceanicaulis alexandrii (Prokaryotes > Bacteria > Alphaproteobacteria > Oceanicaulis)
Projected from a reference pathway through KEGG orthologs, so not all of it need apply to this organism.
Only part of this genome's gene assignments is listed here.
Class: Metabolism > Amino acid metabolism

Threonine biosynthesis, aspartate => homoserine => threonine (module M00018, complete in this genome)
(1) L-Aspartate => 4-Phospho-L-aspartate. ATP + L-Aspartate <=> ADP + 4-Phospho-L-aspartate (R00480, EC 2.7.2.4). Catalysed by aspartate kinase: ABWI01_11780; bifunctional diaminopimelate decarboxylase / aspartate kinase: ABWI01_05815.
(2) 4-Phospho-L-aspartate => L-Aspartate 4-semialdehyde. L-Aspartate 4-semialdehyde + Orthophosphate + NADP+ <=> 4-Phospho-L-aspartate + NADPH + H+ (R02291, EC 1.2.1.11). Catalysed by aspartate-semialdehyde dehydrogenase: ABWI01_09615.
(3) L-Aspartate 4-semialdehyde <=> L-Homoserine. L-Homoserine + NAD+ <=> L-Aspartate 4-semialdehyde + NADH + H+ (R01773, EC 1.1.1.3). Catalysed by homoserine dehydrogenase: ABWI01_10180, ABWI01_10285. Alternatively: L-Homoserine + NADP+ <=> L-Aspartate 4-semialdehyde + NADPH + H+ (R01775, EC 1.1.1.3). Catalysed by homoserine dehydrogenase: ABWI01_10180, ABWI01_10285.
(4) L-Homoserine => O-Phospho-L-homoserine. ATP + L-Homoserine <=> ADP + O-Phospho-L-homoserine (R01771, EC 2.7.1.39). Catalysed by homoserine kinase: ABWI01_10175.
(5) O-Phospho-L-homoserine => L-Threonine. O-Phospho-L-homoserine + H2O <=> L-Threonine + Orthophosphate (R01466, EC 4.2.3.1). Catalysed by threonine synthase: thrC (ABWI01_10170), ABWI01_13620.

Serine biosynthesis, glycerate-3P => serine (module M00020, complete in this genome)
(1) 3-Phospho-D-glycerate <=> 3-Phosphonooxypyruvate. 3-Phospho-D-glycerate + NAD+ <=> 3-Phosphonooxypyruvate + NADH + H+ (R01513, EC 1.1.1.95). Catalysed by D-3-phosphoglycerate dehydrogenase / 2-oxoglutarate reductase: serA (ABWI01_11055).
(2) 3-Phosphonooxypyruvate <=> O-Phospho-L-serine. O-Phospho-L-serine + 2-Oxoglutarate <=> 3-Phosphonooxypyruvate + L-Glutamate (R04173, EC 2.6.1.52). Catalysed by phosphoserine aminotransferase: ABWI01_11295.
(3) O-Phospho-L-serine => L-Serine. O-Phospho-L-serine + H2O <=> L-Serine + Orthophosphate (R00582, EC 3.1.3.3). Catalysed by phosphoserine phosphatase: ABWI01_07270.

Glycine cleavage system (module M00621, complete in this genome)
(1) Glycine + Lipoylprotein <=> [Protein]-S8-aminomethyldihydrolipoyllysine + CO2 (R03425, EC 1.4.4.2). Catalysed by glycine cleavage system P protein (glycine dehydrogenase) subunit 1: gcvPA (ABWI01_04755); glycine cleavage system P protein (glycine dehydrogenase) subunit 2: gcvPB (ABWI01_04750).
(2) [Protein]-S8-aminomethyldihydrolipoyllysine + Tetrahydrofolate <=> Dihydrolipoylprotein + 5,10-Methylenetetrahydrofolate + Ammonia (R04125, EC 2.1.2.10). Catalysed by glycine cleavage system T protein (aminomethyltransferase): gcvT (ABWI01_04765).
(3) Dihydrolipoylprotein => Lipoylprotein. Dihydrolipoylprotein + NAD+ <=> Lipoylprotein + NADH + H+ (R03815, EC 1.8.1.4). Catalysed by dihydrolipoyl dehydrogenase: lpdA (ABWI01_01100), lpdA (ABWI01_09910), lpdA (ABWI01_12085).
(4) From the substrate of step 2: Glycine + Tetrahydrofolate => Ammonia + 5,10-Methylenetetrahydrofolate. Glycine + Tetrahydrofolate + NAD+ <=> 5,10-Methylenetetrahydrofolate + Ammonia + CO2 + NADH + H+ (R01221, EC 1.4.1.27). Catalysed by glycine cleavage system P protein (glycine dehydrogenase) subunit 1: gcvPA; glycine cleavage system P protein (glycine dehydrogenase) subunit 2: gcvPB; dihydrolipoyl dehydrogenase: lpdA; glycine cleavage system T protein (aminomethyltransferase): gcvT; glycine cleavage system H protein: gcvH (ABWI01_04760).

Further reactions
  Glycine <=> L-Serine. 5,10-Methylenetetrahydrofolate + Glycine + H2O <=> Tetrahydrofolate + L-Serine (R00945, EC 2.1.2.1). Catalysed by glycine hydroxymethyltransferase: glyA (ABWI01_01655).
  L-Serine => Pyruvate. L-Serine <=> Pyruvate + Ammonia (R00220, EC 4.3.1.17, 4.3.1.19). Catalysed by L-serine dehydratase: ABWI01_01310; threonine dehydratase: ABWI01_01845.
  L-Threonine <=> Glycine. L-Threonine <=> Glycine + Acetaldehyde (R00751, EC 4.1.2.48). Catalysed by threonine aldolase: ABWI01_05365.
  Glycine <=> L-2-Amino-3-oxobutanoic acid. Acetyl-CoA + Glycine <=> CoA + L-2-Amino-3-oxobutanoic acid (R00371, EC 2.3.1.29). Catalysed by glycine C-acetyltransferase: ABWI01_01900.
  Glycine => 5-Aminolevulinate. Succinyl-CoA + Glycine <=> 5-Aminolevulinate + CoA + CO2 (R00830, EC 2.3.1.37). Catalysed by 5-aminolevulinate synthase: hemA (ABWI01_01670).
  Glycine <=> L-Allothreonine. L-Allothreonine <=> Glycine + Acetaldehyde (R06171, EC 4.1.2.48). Catalysed by threonine aldolase: ABWI01_05365.
  L-Threonine => 2-Oxobutanoate. L-Threonine <=> 2-Oxobutanoate + Ammonia (R00996, EC 4.3.1.19). Catalysed by threonine dehydratase: ABWI01_01845.
  L-Threonine => L-2-Amino-3-oxobutanoic acid. L-Threonine + NAD+ <=> L-2-Amino-3-oxobutanoic acid + NADH + H+ (R01465, EC 1.1.1.103). Catalysed by threonine 3-dehydrogenase: tdh (ABWI01_01870).
  L-Serine => L-Tryptophan. L-Serine + Indoleglycerol phosphate <=> L-Tryptophan + D-Glyceraldehyde 3-phosphate + H2O (R02722, EC 4.2.1.20). Catalysed by tryptophan synthase alpha chain: trpA (ABWI01_08075); tryptophan synthase beta chain: trpB (ABWI01_08070).
  2-Phospho-D-glycerate <=> 3-Phospho-D-glycerate (R01518, EC 5.4.2.11). Catalysed by 2,3-bisphosphoglycerate-dependent phosphoglycerate mutase: gpmA (ABWI01_10820).

Modules complete in this genome
  Serine biosynthesis, glycerate-3P => serine (M00020)
  Threonine biosynthesis, aspartate => homoserine => threonine (M00018)
  Glycine cleavage system (M00621)
